One subsystem of Minicystis-rosea (paromita98/RECONSTRUCTION-OF-GENOME-SCALE-METABOLIC-MODEL), a genome-scale metabolic model of Minicystis rosea: 21 reactions.

1. UDPglucuronate beta-D-glucuronosyltransferase(acceptor-unspecific), EC 2.4.1.17
   UDPglucuronate + Estrone ⇌ UDP + Estrone glucuronide  (cytosol)
   KEGG R02358; MetaNetX MNXR107460

2. UDPglucuronate beta-D-glucuronosyltransferase(acceptor-unspecific), EC 2.4.1.17
   2 H+ + 2 UDPglucuronate + Bilirubin → 2 UDP + Bilirubin-bisglucuronoside  (cytosol)
   MetaNetX MNXR107483

3. UDPglucuronate beta-D-glucuronosyltransferase(acceptor-unspecific), EC 2.4.1.17
   UDPglucuronate + Androsterone ⇌ UDP + Androsterone glucuronide  (cytosol)
   KEGG R02478; MetaNetX MNXR107535

4. 17beta-hydroxysteroid UDP-glucuronosyltransferase, EC 2.4.1.17
   UDPglucuronate + Testosterone ⇌ UDP + Testosterone glucuronide  (cytosol)
   KEGG R02502; MetaNetX MNXR107547

5. rxn02078, EC 2.4.1.17
   H+ + UDPglucuronate + Tretin M → UDP + Retinoyl glucuronide  (cytosol)
   KEGG R02902; MetaNetX MNXR107814

6. UDPglucuronate beta-D-glucuronosyltransferase(acceptor-unspecific), EC 2.4.1.17
   UDPglucuronate + Estradiol ⇌ UDP + Estradiol-17beta 3-glucuronide  (cytosol)
   KEGG R03091; MetaNetX MNXR107942

7. UDPglucuronate beta-D-glucuronosyltransferase(acceptor-unspecific), EC 2.4.1.17
   UDPglucuronate + Etiocholan-3alpha-ol-17-one ⇌ UDP + Etiocholan-3alpha-ol-17-one 3-glucuronide  (cytosol)
   KEGG R04352; MetaNetX MNXR108834

8. UDPglucuronate beta-D-glucuronosyltransferase(acceptor-unspecific), EC 2.4.1.17
   UDPglucuronate + 2-Methoxyestrone ⇌ UDP + 2-Methoxyestrone 3-glucuronide  (cytosol)
   KEGG R04353; MetaNetX MNXR108835

9. UDPglucuronate beta-D-glucuronosyltransferase(acceptor-unspecific), EC 2.4.1.17
   UDPglucuronate + 2-Methoxyestradiol-17beta ⇌ UDP + 2-Methoxy-estradiol-17beta 3-glucuronide  (cytosol)
   KEGG R04354; MetaNetX MNXR108836

10. UDPglucuronate beta-D-glucuronosyltransferase(acceptor-unspecific), EC 2.4.1.17
   UDPglucuronate + Estriol ⇌ UDP + 16-Glucuronide-estriol  (cytosol)
   KEGG R04683; MetaNetX MNXR109043

11. UDP-glucuronate beta-D-glucuronosyltransferase, EC 2.4.1.17
   UDPglucuronate + Trichloroethanol ⇌ UDP + Urochloralic acid  (cytosol)
   KEGG R07106; MetaNetX MNXR110814

12. 3'-Phosphoadenylylsulfate:phenol sulfotransferase, EC 2.8.2.1
   3-phosphoadenylylsulfate + Phenol → H+ + Adenosine 3-5-bisphosphate + Arylsulfate  (cytosol)
   KEGG R01242; MetaNetX MNXR106881

13. rxn11787, EC 2.4.1.17
   UDPglucuronate + SN-38 ⇌ UDP + SN-38G  (cytosol)
   KEGG R08259; MetaNetX MNXR111814

14. rxn11789, EC 2.4.1.17
   UDPglucuronate + Codeine ⇌ UDP + Codeine-6-glucuronide  (cytosol)
   KEGG R08261; MetaNetX MNXR111816

15. rxn11790, EC 2.4.1.17
   UDPglucuronate + Morphine ⇌ UDP + Morphine-3-glucuronide  (cytosol)
   KEGG R08262; MetaNetX MNXR111817

16. rxn11791, EC 2.4.1.17
   UDPglucuronate + Morphine ⇌ UDP + Morphine-6-glucuronide  (cytosol)
   KEGG R08263; MetaNetX MNXR111818

17. UDPglucuronate beta-D-glucuronosyltransferase (acceptor-unspecific), EC 2.4.1.17
   UDPglucuronate + ROH ⇌ UDP + Glucuronide  (cytosol)
   KEGG R01383; MetaNetX MNXR106962

18. UDP-glucuronate glucuronohydrolase, EC 2.4.1.17
   H2O + UDPglucuronate → UDP + Glucuronate  (cytosol)
   KEGG R08615; MetaNetX MNXR105069

19. UDP-glucuronate glucuronohydrolase, EC 2.4.1.17
   H2O + UDPglucuronate → UDP + beta-D-Glucuronic acid  (cytosol)

20. R09426, EC 2.4.1.17
   UDPglucuronate + 4-(Methylnitrosamino)-1-(3-pyridyl)-1-butanol ⇌ UDP + 4-(Methylnitrosamino)-1-(3-pyridyl)-1-butanol glucuronide  (cytosol)

21. R09427, EC 2.4.1.17
   H+ + UDPglucuronate + 4-(Methylnitrosamino)-1-(3-pyridyl)-1-butanol ⇌ UDP + NNAL-N-glucuronide  (cytosol)

Subsystem: thyroid hormone metabolism II (via conjugation and/or degradation)